Cell cycle organisation > organelle division > plastid division > peptidoglycan system > UDP-N-acetylmuramic acid pentapeptide formation > enzyme MurE
Salvia bowleyana, MapMan bin assignment (PLAZA 5.0)

Identifier: 13.6.1.8.2.3
Parent bin: Cell cycle organisation > organelle division > plastid division > peptidoglycan system > UDP-N-acetylmuramic acid pentapeptide formation

Genes assigned to this bin (1):
- SalBow1G4020
